L-homocysteine biosynthesis in Sphingobium yanoikuyae ATCC 51230

Class: Amino-acid biosynthesis. Proteins placed by automatic annotation (unreviewed entries).

Sub-pathway: L-homocysteine from S-adenosyl-L-homocysteine
Step 1 of 1: adenosylhomocysteinase (EC 3.13.2.1). Genes: ahcY (HMPREF9718_00177, K9D1H8)
  S-adenosyl-L-homocysteine + H2O = L-homocysteine + adenosine [RHEA:21708]
